Cell wall organisation > cell wall proteins > hydroxyproline-rich glycoprotein activities > extensin activities > extensin glycosylation
Solanum tuberosum, MapMan bin assignment (Mercator4 v7, UniTato)

Identifier: 21.4.1.3.3
Parent bin: Cell wall organisation > cell wall proteins > hydroxyproline-rich glycoprotein activities > extensin activities
Child terms with annotated genes: 21 > 4 > 1 > 3 > 3 > 2 (3); 21 > 4 > 1 > 3 > 3 > 1 (1); Cell wall organisation > cell wall proteins > hydroxyproline-rich glycoprotein activities > extensin activities > extensin glycosylation > beta-1,2-arabinosyltransferase *(RRA) (3); Cell wall organisation > cell wall proteins > hydroxyproline-rich glycoprotein activities > extensin activities > extensin glycosylation > beta-1,3-arabinofuranosyltransferase *(XEG113) (1); Cell wall organisation > cell wall proteins > hydroxyproline-rich glycoprotein activities > extensin activities > extensin glycosylation > alpha-1,3-arabinofuranosyltransferase *(ExAD) (1)

21 > 4 > 1 > 3 > 3 > 2 (3):
Soltu.DM.11G018920, Soltu.DM.12G018260, Soltu.DM.08G009930

21 > 4 > 1 > 3 > 3 > 1 (1):
- Soltu.DM.05G004690

Cell wall organisation > cell wall proteins > hydroxyproline-rich glycoprotein activities > extensin activities > extensin glycosylation > beta-1,2-arabinosyltransferase *(RRA) (3):
Soltu.DM.04G002430, Soltu.DM.04G035050, Soltu.DM.12G005440

Cell wall organisation > cell wall proteins > hydroxyproline-rich glycoprotein activities > extensin activities > extensin glycosylation > beta-1,3-arabinofuranosyltransferase *(XEG113) (1):
Soltu.DM.08G020170

Cell wall organisation > cell wall proteins > hydroxyproline-rich glycoprotein activities > extensin activities > extensin glycosylation > alpha-1,3-arabinofuranosyltransferase *(ExAD) (1):
Soltu.DM.03G009610
